Organism: Pseudemcibacter aquimaris Y4, genome GCF_028869115.1 (Alphaproteobacteria); 8 of 12 orthologous groups of one pathway present.

- MoaA, GTP 3',8-cyclase MoaA (COG2896; EC 4.1.99.22): KW060_RS00800 (WP_249036575.1, 324 aa)
  GTP + AH2 + S-adenosyl-L-methionine = (8S)-3',8-cyclo-7,8-dihydroguanosine 5'-triphosphate + 5'-deoxyadenosine + L-methionine + A + H(+)
- MoaC, Molybdenum cofactor biosynthesis enzyme MoaC (COG0315; EC 4.6.1.17): KW060_RS06155 (WP_249035493.1, 158 aa)
  (8S)-3',8-cyclo-7,8-dihydroguanosine 5'-triphosphate = cyclic pyranopterin phosphate + diphosphate
- MoaE, Molybdopterin synthase catalytic subunit MoaE (COG0314; EC 2.8.1.12): KW060_RS07585 (WP_249034209.1, 149 aa)
  2 [molybdopterin-synthase sulfur-carrier protein]-C-terminal-Gly-aminoethanethioate + cyclic pyranopterin phosphate + H2O = molybdopterin + 2 [molybdopterin-synthase sulfur-carrier protein]-C-terminal Gly-Gly + 2 H(+)
- MoaD, Molybdopterin synthase sulfur carrier subunit MoaD (COG1977; EC 2.8.1.12): KW060_RS07590 (WP_249034210.1, 83 aa)
  2 [molybdopterin-synthase sulfur-carrier protein]-C-terminal-Gly-aminoethanethioate + cyclic pyranopterin phosphate + H2O = molybdopterin + 2 [molybdopterin-synthase sulfur-carrier protein]-C-terminal Gly-Gly + 2 H(+)
- MobA, Molybdopterin-guanine dinucleotide biosynthesis protein A (COG0746; EC 2.7.7.77): KW060_RS15335 (WP_249036323.1, 192 aa)
  Mo-molybdopterin + GTP + H(+) = Mo-molybdopterin guanine dinucleotide + diphosphate
- ThiF, Molybdopterin biosynthesis adenylyltransferase (COG0476; EC 2.7.7.80): KW060_RS15785 (WP_249036411.1, 248 aa)
  [molybdopterin-synthase sulfur-carrier protein]-C-terminal Gly-Gly + ATP + H(+) = [molybdopterin-synthase sulfur-carrier protein]-C-terminal Gly-Gly-AMP + diphosphate
- MoeA, Molybdopterin Mo-transferase (COG0303; EC 2.10.1.1): KW060_RS06150 (WP_249035492.1, 396 aa)
  adenylyl-molybdopterin + molybdate = Mo-molybdopterin + AMP + H(+)
- MoaB, Molybdopterin adenylyltransferase MoaB/MogA (COG0521; EC 2.7.7.75): KW060_RS07340 (WP_249034162.1, 175 aa)
  molybdopterin + ATP + H(+) = adenylyl-molybdopterin + diphosphate
Not found in this genome: ModA (COG0725), ModB (COG4149), ModC (COG4148), MobB (COG1763)

Pathway or system: Molybdopterin biosynthesis.
